Organism: [Eubacterium] cellulosolvens 6. Proteins placed by automatic annotation (unreviewed entries).

Sub-pathway: spermidine from putrescine
Step 1 of 1: spermidine synthase (EC 2.5.1.16). Genes: speE (EubceDRAFT1_0872, I5ASC8)
  S-adenosyl 3-(methylsulfanyl)propylamine + putrescine = S-methyl-5'-thioadenosine + spermidine + H(+) [RHEA:12721]

Pathway: spermidine biosynthesis (amine and polyamine biosynthesis) in [Eubacterium] cellulosolvens 6.
